Solute transport > carrier-mediated transport > MFS superfamily > DHA-1 family
Ostreococcus lucimarinus, MapMan bin assignment (Mercator4 X4, Ensembl Plants 39)

Identifier: 24.2.2.2
Parent bin: Solute transport > carrier-mediated transport > MFS superfamily
Child terms with annotated genes: Solute transport > carrier-mediated transport > MFS superfamily > DHA-1 family > metal cation transporter (ZIF/TOM-type) (1)

Solute transport > carrier-mediated transport > MFS superfamily > DHA-1 family > metal cation transporter (ZIF/TOM-type) (1):
OSTLU_32666
